Clusters of the STRING functional association network
Organism: Phaseolus vulgaris

Mostly uncharacterized, incl. Periplasmic binding protein, and SPEAR family: V7AHZ8_PHAVU, V7AIY3_PHAVU, V7AQA2_PHAVU, V7B7U7_PHAVU, V7BDH9_PHAVU, V7BI90_PHAVU, V7BI93_PHAVU, V7BJR3_PHAVU, V7BME6_PHAVU, V7BQ17_PHAVU, V7BTW9_PHAVU, V7C6B0_PHAVU, V7CA63_PHAVU, V7CAE0_PHAVU, V7CCD1_PHAVU, V7CCE1_PHAVU, V7CF75_PHAVU, V7CFN6_PHAVU, V7CFZ2_PHAVU, V7CID7_PHAVU, V7CJX8_PHAVU, V7CKS2_PHAVU, V7CL48_PHAVU, V7CVC7_PHAVU, V7D2R0_PHAVU
Mostly uncharacterized, incl. SPEAR family, and L10-interacting MYB domain-containing protein: V7AHZ8_PHAVU, V7AIY3_PHAVU, V7B7U7_PHAVU, V7BDH9_PHAVU, V7BI90_PHAVU, V7BJR3_PHAVU, V7BME6_PHAVU, V7BTW9_PHAVU, V7CA63_PHAVU, V7CAE0_PHAVU, V7CF75_PHAVU, V7CFN6_PHAVU, V7CFZ2_PHAVU, V7CID7_PHAVU, V7CJX8_PHAVU, V7CKS2_PHAVU, V7CL48_PHAVU, V7CVC7_PHAVU, V7D2R0_PHAVU
Mixed, incl. SPEAR family, and L10-interacting MYB domain-containing protein: V7AHZ8_PHAVU, V7BDH9_PHAVU, V7BME6_PHAVU, V7BTW9_PHAVU, V7CA63_PHAVU, V7CF75_PHAVU, V7CFN6_PHAVU, V7CID7_PHAVU, V7CJX8_PHAVU, V7CKS2_PHAVU, V7CL48_PHAVU, V7CVC7_PHAVU
Mixed, incl. Plant transcription factor NOZZLE, and Uncharacterized protein At1g76660-like: V7AHZ8_PHAVU, V7BME6_PHAVU, V7CA63_PHAVU, V7CF75_PHAVU, V7CFN6_PHAVU, V7CJX8_PHAVU, V7CVC7_PHAVU
Mixed, incl. Protein of unknown function DUF1685, and Bet v I type allergen: V7AIY3_PHAVU, V7B7U7_PHAVU, V7BI90_PHAVU, V7BJR3_PHAVU, V7CAE0_PHAVU
Periplasmic binding protein, and Blue (type 1) copper protein, binding site: V7AQA2_PHAVU, V7BQ17_PHAVU, V7C6B0_PHAVU, V7CCD1_PHAVU, V7CCE1_PHAVU
Mixed, incl. Domain of unknown function DUF4378, and Protein of unknown function DUF3527: V7AEX2_PHAVU, V7AGU7_PHAVU, V7AI87_PHAVU, V7AN36_PHAVU, V7AR88_PHAVU, V7AS90_PHAVU, V7ATU2_PHAVU, V7AXQ6_PHAVU, V7AZ39_PHAVU, V7B4D3_PHAVU, V7B4P5_PHAVU, V7B5J9_PHAVU, V7B7I3_PHAVU, V7B8P6_PHAVU, V7BBZ6_PHAVU, V7BCC9_PHAVU, V7BE69_PHAVU, V7BEG2_PHAVU, V7BER7_PHAVU, V7BHS3_PHAVU, V7BHW6_PHAVU, V7BIN5_PHAVU, V7BIT9_PHAVU, V7BKZ7_PHAVU, V7BNS5_PHAVU, V7BPU5_PHAVU, V7BQC9_PHAVU, V7BQL1_PHAVU, V7BW93_PHAVU, V7C6E4_PHAVU, V7C8I9_PHAVU, V7CEB2_PHAVU, V7CFD0_PHAVU, V7CFY7_PHAVU, V7CH40_PHAVU, V7CJF9_PHAVU, V7CJP9_PHAVU, V7CL06_PHAVU, V7CLM2_PHAVU, V7CML6_PHAVU, V7CPB8_PHAVU, V7CPM7_PHAVU, V7CT73_PHAVU, V7CW91_PHAVU, V7CWG1_PHAVU, V7CWY3_PHAVU, V7CX18_PHAVU, V7CZ45_PHAVU, V7CZX2_PHAVU, V7D169_PHAVU
Mixed, incl. Domain of unknown function DUF3741, and Protein of unknown function DUF3527: V7AEX2_PHAVU, V7AI87_PHAVU, V7AN36_PHAVU, V7AR88_PHAVU, V7AS90_PHAVU, V7ATU2_PHAVU, V7AXQ6_PHAVU, V7AZ39_PHAVU, V7B4D3_PHAVU, V7B4P5_PHAVU, V7B5J9_PHAVU, V7B7I3_PHAVU, V7B8P6_PHAVU, V7BE69_PHAVU, V7BEG2_PHAVU, V7BER7_PHAVU, V7BHS3_PHAVU, V7BHW6_PHAVU, V7BIN5_PHAVU, V7BIT9_PHAVU, V7BW93_PHAVU, V7CEB2_PHAVU, V7CFD0_PHAVU, V7CFY7_PHAVU, V7CH40_PHAVU, V7CJF9_PHAVU, V7CML6_PHAVU, V7CPB8_PHAVU, V7CT73_PHAVU, V7CW91_PHAVU, V7CWG1_PHAVU, V7CWY3_PHAVU, V7CX18_PHAVU, V7CZ45_PHAVU, V7D169_PHAVU
Mixed, incl. Domain of unknown function DUF3741, and Protein of unknown function DUF3527: V7AEX2_PHAVU, V7AI87_PHAVU, V7AN36_PHAVU, V7AR88_PHAVU, V7AS90_PHAVU, V7ATU2_PHAVU, V7AXQ6_PHAVU, V7B4D3_PHAVU, V7B4P5_PHAVU, V7BE69_PHAVU, V7BEG2_PHAVU, V7BER7_PHAVU, V7BHS3_PHAVU, V7BHW6_PHAVU, V7BW93_PHAVU, V7CEB2_PHAVU, V7CFD0_PHAVU, V7CFY7_PHAVU, V7CJF9_PHAVU, V7CML6_PHAVU, V7CPB8_PHAVU, V7CT73_PHAVU, V7CWG1_PHAVU, V7CWY3_PHAVU, V7CX18_PHAVU, V7CZ45_PHAVU, V7D169_PHAVU
Mixed, incl. Domain of unknown function DUF3741, and Protein of unknown function DUF863, plant: V7AI87_PHAVU, V7AN36_PHAVU, V7AS90_PHAVU, V7ATU2_PHAVU, V7AXQ6_PHAVU, V7B4P5_PHAVU, V7BHS3_PHAVU, V7BHW6_PHAVU, V7CFD0_PHAVU, V7CFY7_PHAVU, V7CJF9_PHAVU, V7CML6_PHAVU, V7CT73_PHAVU, V7CWY3_PHAVU
Domain of unknown function DUF3741, and Protein of unknown function DUF863, plant: V7AS90_PHAVU, V7B4P5_PHAVU, V7BHW6_PHAVU, V7CJF9_PHAVU, V7CML6_PHAVU
Mixed, incl. Domain of unknown function DUF3741, and Vesicle uncoating: V7AI87_PHAVU, V7AN36_PHAVU, V7CFD0_PHAVU, V7CFY7_PHAVU, V7CT73_PHAVU, V7CWY3_PHAVU
Mixed, incl. CRIB domain-containing protein RIC2/4, and Interactor of constitutive active ROPs: V7AEX2_PHAVU, V7AR88_PHAVU, V7B4D3_PHAVU, V7BEG2_PHAVU, V7BER7_PHAVU, V7BW93_PHAVU, V7CEB2_PHAVU, V7CPB8_PHAVU, V7CX18_PHAVU, V7CZ45_PHAVU
Mixed, incl. CRIB domain-containing protein RIC2/4, and Interactor of constitutive active ROPs: V7AEX2_PHAVU, V7B4D3_PHAVU, V7BW93_PHAVU, V7CEB2_PHAVU, V7CZ45_PHAVU
Mixed, incl. Protein of unknown function DUF3527, and KIP1-like protein: V7AR88_PHAVU, V7BEG2_PHAVU, V7BER7_PHAVU, V7CPB8_PHAVU, V7CX18_PHAVU
Mixed, incl. ANTH domain, and KIP1-like protein: V7AZ39_PHAVU, V7B5J9_PHAVU, V7B7I3_PHAVU, V7B8P6_PHAVU, V7CH40_PHAVU, V7CW91_PHAVU
Mixed, incl. Fantastic Four domain, and Protein CHUP1-like: V7AGU7_PHAVU, V7BBZ6_PHAVU, V7BCC9_PHAVU, V7BKZ7_PHAVU, V7BNS5_PHAVU, V7BQC9_PHAVU, V7BQL1_PHAVU, V7C6E4_PHAVU, V7C8I9_PHAVU, V7CJP9_PHAVU, V7CL06_PHAVU, V7CLM2_PHAVU, V7CPM7_PHAVU, V7CZX2_PHAVU
Mixed, incl. Protein JASON, and Fantastic Four domain: V7BBZ6_PHAVU, V7BCC9_PHAVU, V7BNS5_PHAVU, V7BQC9_PHAVU, V7CJP9_PHAVU, V7CZX2_PHAVU
Mixed, incl. Protein BPS1, chloroplastic, and MADF domain: V7AEX6_PHAVU, V7ARG6_PHAVU, V7ARI9_PHAVU, V7AW77_PHAVU, V7AYP8_PHAVU, V7B1A8_PHAVU, V7B4B6_PHAVU, V7B9X4_PHAVU, V7BCB1_PHAVU, V7BFI0_PHAVU, V7BQ49_PHAVU, V7BRT9_PHAVU, V7BY96_PHAVU, V7C0Y1_PHAVU, V7C4X7_PHAVU, V7C9G7_PHAVU, V7CA26_PHAVU, V7CDF7_PHAVU, V7CFU4_PHAVU, V7CFU6_PHAVU, V7CID5_PHAVU, V7CIK5_PHAVU, V7CM20_PHAVU, V7CRS3_PHAVU, V7CUT9_PHAVU
Mixed, incl. Protein BIG GRAIN 1-like, and Protein BPS1, chloroplastic: V7AW77_PHAVU, V7AYP8_PHAVU, V7BFI0_PHAVU, V7BQ49_PHAVU, V7CA26_PHAVU, V7CDF7_PHAVU, V7CFU4_PHAVU, V7CFU6_PHAVU, V7CIK5_PHAVU, V7CM20_PHAVU, V7CRS3_PHAVU, V7CUT9_PHAVU
Mixed, incl. Protein BIG GRAIN 1-like, and Protein BPS1, chloroplastic: V7AYP8_PHAVU, V7BFI0_PHAVU, V7BQ49_PHAVU, V7CFU4_PHAVU, V7CM20_PHAVU, V7CRS3_PHAVU, V7CUT9_PHAVU
Mixed, incl. MADF domain, and Protein BIG GRAIN 1-like: V7AW77_PHAVU, V7CA26_PHAVU, V7CDF7_PHAVU, V7CFU6_PHAVU, V7CIK5_PHAVU
Aspartyl/Asparaginyl-tRNA synthetase, class IIb, and glutamyl-tRNA(Gln) amidotransferase complex: V7AEI8_PHAVU, V7ALX2_PHAVU, V7AXX1_PHAVU, GATA, V7BTP2_PHAVU, V7CE85_PHAVU, V7CHX0_PHAVU, V7CLL2_PHAVU, V7CP02_PHAVU, V7CQ72_PHAVU, GATB, V7CSP9_PHAVU, V7CUH6_PHAVU
Mixed, incl. Protein N-terminus binding, and VQ motif-containing protein 5/9/14: V7AEX6_PHAVU, V7ARG6_PHAVU, V7ARI9_PHAVU, V7B9X4_PHAVU, V7BY96_PHAVU, V7C4X7_PHAVU, V7C9G7_PHAVU
Mostly uncharacterized, incl. Protein OBERON, and Protein of unknown function DUF1635: V7AD13_PHAVU, V7AE21_PHAVU, V7AJ28_PHAVU, V7ATB1_PHAVU, V7BA41_PHAVU, V7BFC3_PHAVU, V7BJM8_PHAVU, V7C239_PHAVU, V7CRY5_PHAVU, V7CXE6_PHAVU, V7D2K1_PHAVU
Mixed, incl. Protein OBERON, and Domain of unknown function DUF668: V7AD13_PHAVU, V7ATB1_PHAVU, V7BFC3_PHAVU, V7BJM8_PHAVU, V7CRY5_PHAVU, V7CXE6_PHAVU
aspartyl-tRNA aminoacylation, and GatB/GatE catalytic domain: V7AEI8_PHAVU, V7CHX0_PHAVU, V7CLL2_PHAVU, V7CSP9_PHAVU, V7CUH6_PHAVU
Mixed, incl. Protein of unknown function DUF1635, and Protein BPS1, chloroplastic: V7AE21_PHAVU, V7AJ28_PHAVU, V7BA41_PHAVU, V7C239_PHAVU, V7D2K1_PHAVU
Mixed, incl. LNK family, and Zinc finger protein 3-like: T2DMB7_PHAVU, V7AKJ5_PHAVU, V7ANB5_PHAVU, V7ANI8_PHAVU, V7ARD3_PHAVU, V7AT75_PHAVU, V7B1C3_PHAVU, V7B581_PHAVU, V7B8Q9_PHAVU, V7B963_PHAVU, V7BDM9_PHAVU, V7BDR6_PHAVU, V7BHH7_PHAVU, V7BI17_PHAVU, V7BQZ4_PHAVU, V7BRN8_PHAVU, V7BV87_PHAVU, V7BVD6_PHAVU, V7BW91_PHAVU, V7C0G2_PHAVU, V7CKT0_PHAVU, V7CKU8_PHAVU, V7CL66_PHAVU, V7CT74_PHAVU, V7D127_PHAVU
Mixed, incl. Zinc finger protein 3-like, and Response to zinc ion: T2DMB7_PHAVU, V7AKJ5_PHAVU, V7AT75_PHAVU, V7B1C3_PHAVU, V7BDM9_PHAVU, V7BI17_PHAVU, V7BRN8_PHAVU, V7BVD6_PHAVU, V7CKT0_PHAVU, V7CKU8_PHAVU, V7CT74_PHAVU, V7D127_PHAVU
Mixed, incl. Zinc finger protein 3-like, and QWRF family: V7AKJ5_PHAVU, V7B1C3_PHAVU, V7BDM9_PHAVU, V7BRN8_PHAVU, V7CKT0_PHAVU, V7D127_PHAVU
LNK family, and Induction of programmed cell death: V7ANB5_PHAVU, V7ANI8_PHAVU, V7ARD3_PHAVU, V7B581_PHAVU, V7B963_PHAVU, V7BHH7_PHAVU, V7BQZ4_PHAVU, V7BV87_PHAVU, V7BW91_PHAVU, V7C0G2_PHAVU
LNK family: V7ANB5_PHAVU, V7ANI8_PHAVU, V7BQZ4_PHAVU, V7BV87_PHAVU, V7BW91_PHAVU
Mostly uncharacterized, incl. E3 ubiquitin-protein ligase RFI2, and Mediator of RNA polymerase II transcription subunit 26a/b-like: V7ACY5_PHAVU, V7AJ80_PHAVU, V7APQ6_PHAVU, V7ARV4_PHAVU, V7ARY5_PHAVU, V7ASL9_PHAVU, V7AVX6_PHAVU, V7AWA8_PHAVU, V7B0T6_PHAVU, V7B500_PHAVU, V7B5F4_PHAVU, V7BB09_PHAVU, V7BB90_PHAVU, V7BC71_PHAVU, V7BE84_PHAVU, V7BEW9_PHAVU, V7BG11_PHAVU, V7BH09_PHAVU, V7BHE7_PHAVU, V7BHW0_PHAVU, V7BI22_PHAVU, V7BLB1_PHAVU, V7BPC9_PHAVU, V7BPN2_PHAVU, V7BR32_PHAVU, V7BSZ5_PHAVU, V7BTZ9_PHAVU, V7BVI1_PHAVU, V7BYK4_PHAVU, V7BZG0_PHAVU, V7C1A5_PHAVU, V7C4P2_PHAVU, V7C584_PHAVU, V7CAA8_PHAVU, V7CAP8_PHAVU, V7CDL7_PHAVU, V7CFL5_PHAVU, V7CFM2_PHAVU, V7CII9_PHAVU, V7CLX1_PHAVU, V7CQ69_PHAVU, V7CQP9_PHAVU, V7CU85_PHAVU, V7CUA4_PHAVU, V7CUW0_PHAVU, V7CV75_PHAVU, V7CWU9_PHAVU, V7CXE9_PHAVU, V7D1S9_PHAVU, V7D1X1_PHAVU, V7D3B0_PHAVU
Mostly uncharacterized, incl. E3 ubiquitin-protein ligase RFI2, and PIR2-like, helical domain: V7ACY5_PHAVU, V7APQ6_PHAVU, V7B0T6_PHAVU, V7B5F4_PHAVU, V7BB09_PHAVU, V7BB90_PHAVU, V7BEW9_PHAVU, V7BG11_PHAVU, V7BH09_PHAVU, V7BHE7_PHAVU, V7BI22_PHAVU, V7BLB1_PHAVU, V7BPC9_PHAVU, V7BPN2_PHAVU, V7BTZ9_PHAVU, V7BVI1_PHAVU, V7BYK4_PHAVU, V7C1A5_PHAVU, V7C584_PHAVU, V7CAA8_PHAVU, V7CAP8_PHAVU, V7CDL7_PHAVU, V7CUA4_PHAVU, V7CUW0_PHAVU, V7CV75_PHAVU, V7CWU9_PHAVU, V7D1X1_PHAVU, V7D3B0_PHAVU
Mixed, incl. E3 ubiquitin-protein ligase RFI2, and PIR2-like, helical domain: V7ACY5_PHAVU, V7APQ6_PHAVU, V7B0T6_PHAVU, V7B5F4_PHAVU, V7BB90_PHAVU, V7BEW9_PHAVU, V7BH09_PHAVU, V7BHE7_PHAVU, V7BI22_PHAVU, V7BPC9_PHAVU, V7BPN2_PHAVU, V7BTZ9_PHAVU, V7BVI1_PHAVU, V7BYK4_PHAVU, V7C1A5_PHAVU, V7C584_PHAVU, V7CAA8_PHAVU, V7CDL7_PHAVU, V7CV75_PHAVU, V7D1X1_PHAVU
Mixed, incl. PIR2-like, helical domain, and FCS-Like Zinc finger 10/11: V7ACY5_PHAVU, V7APQ6_PHAVU, V7B0T6_PHAVU, V7B5F4_PHAVU, V7BB90_PHAVU, V7BEW9_PHAVU, V7BH09_PHAVU, V7BI22_PHAVU, V7BPC9_PHAVU, V7BYK4_PHAVU, V7C1A5_PHAVU, V7CAA8_PHAVU, V7CDL7_PHAVU, V7CV75_PHAVU, V7D1X1_PHAVU
Mixed, incl. FCS-Like Zinc finger 10/11, and U1-like zinc finger: V7B0T6_PHAVU, V7B5F4_PHAVU, V7BI22_PHAVU, V7BYK4_PHAVU, V7CDL7_PHAVU, V7CV75_PHAVU
Mixed, incl. PIR2-like, helical domain, and PAM2-containing protein CID1/CID2: V7ACY5_PHAVU, V7BB90_PHAVU, V7BEW9_PHAVU, V7BPC9_PHAVU, V7C1A5_PHAVU, V7CAA8_PHAVU
E3 ubiquitin-protein ligase RFI2, and Alcohol dehydrogenase transcription factor Myb/SANT-like: V7BHE7_PHAVU, V7BPN2_PHAVU, V7BTZ9_PHAVU, V7BVI1_PHAVU, V7C584_PHAVU
